Organism: Deinococcus hopiensis KR-140. Proteins placed by automatic annotation (unreviewed entries).

Sub-pathway: menaquinol from 1,4-dihydroxy-2-naphthoate
Step 2 of 2: demethylmenaquinone methyltransferase (EC 2.1.1.163). Genes: menG (SAMN00790413_03042, A0A1W1VRJ1)
  a 2-demethylmenaquinol + S-adenosyl-L-methionine = a menaquinol + S-adenosyl-L-homocysteine + H(+) [RHEA:42640]

Not placed at a step:
Member: futalosine hydrolase (EC 3.2.2.26). Genes: mqnB (SAMN00790413_02676, A0A1W1VNY4)
  futalosine + H2O = dehypoxanthine futalosine + hypoxanthine [RHEA:25904]
Member: aminodeoxyfutalosine synthase (EC 2.5.1.120). Genes: mqnE (SAMN00790413_00224, A0A1W1V7G4)
  3-[(1-carboxyvinyl)-oxy]benzoate + S-adenosyl-L-methionine + H2O = 6-amino-6-deoxyfutalosine + hydrogencarbonate + L-methionine + H(+) [RHEA:33075]
Member: cyclic dehypoxanthinyl futalosine synthase (EC 1.21.98.1). Genes: mqnC (SAMN00790413_00393, A0A1W1V7P2)
  dehypoxanthine futalosine + S-adenosyl-L-methionine = cyclic dehypoxanthinylfutalosinate + 5'-deoxyadenosine + L-methionine + H(+) [RHEA:33083]
Member: 5,8-dihydroxy-2-naphthoate synthase (EC 4.1.99.29). Genes: mqnD (SAMN00790413_02728, A0A1W1VP71)
  cyclic dehypoxanthinylfutalosinate = 1,4-dihydroxy-6-naphthoate + dihydroxyacetone [RHEA:33087]
Member: chorismate dehydratase (EC 4.2.1.151). Genes: mqnA (SAMN00790413_00219, A0A1W1V6B1)
  chorismate = 3-[(1-carboxyvinyl)-oxy]benzoate + H2O [RHEA:40051]
Other members. Genes: SAMN00790413_00732 (A0A1W1VBB2)

Pathway: menaquinone biosynthesis (quinol/quinone metabolism) in Deinococcus hopiensis KR-140.
